# Pentose phosphate pathway - Thunnus thynnus (Atlantic bluefin tuna)
KEGG pathway tty00030
Organism: Thunnus thynnus (Atlantic bluefin tuna) (Eukaryotes > Animals > Fishes > other Teleostei)
Derived from the reference map by orthology, which does not show that the pathway is active here.
Class: Metabolism > Carbohydrate metabolism

The pentose phosphate pathway is a process of glucose turnover that produces NADPH as reducing equivalents and pentoses as essential parts of nucleotides. There are two different phases in the pathway. One is irreversible oxidative phase in which glucose-6P is converted to ribulose-5P by oxidative decarboxylation, and NADPH is generated. The other is reversible non-oxidative phase in which phosphorylated sugars are interconverted to generate xylulose-5P, ribulose-5P, and ribose-5P. Phosphoribosyl pyrophosphate (PRPP) formed from ribose-5P is an activated compound used in the biosynthesis of histidine and purine/pyrimidine nucleotides. This pathway map also shows the Entner-Doudoroff pathway where 6-P-gluconate is dehydrated and then cleaved into pyruvate and glyceraldehyde-3P.

Pentose phosphate pathway (Pentose phosphate cycle) (module M00004, complete in this genome):
(1) beta-D-Glucose 6-phosphate => D-Glucono-1,5-lactone 6-phosphate. beta-D-Glucose 6-phosphate + NADP+ <=> D-Glucono-1,5-lactone 6-phosphate + NADPH + H+ (R02736, EC 1.1.1.363, 1.1.1.49). Catalysed by hexose-6-phosphate dehydrogenase: h6pd (137181385).
(2) D-Glucono-1,5-lactone 6-phosphate => 6-Phospho-D-gluconate. D-Glucono-1,5-lactone 6-phosphate + H2O <=> 6-Phospho-D-gluconate (R02035, EC 3.1.1.31). Catalysed by 6-phosphogluconolactonase: pgls (137200820); hexose-6-phosphate dehydrogenase: h6pd.
(3) 6-Phospho-D-gluconate => D-Ribulose 5-phosphate. 6-Phospho-D-gluconate + NADP+ <=> D-Ribulose 5-phosphate + CO2 + NADPH + H+ (R01528, EC 1.1.1.44). Catalysed by 6-phosphogluconate dehydrogenase: pgd (137184352). Alternatively: 6-Phospho-D-gluconate + NAD+ <=> D-Ribulose 5-phosphate + CO2 + NADH + H+ (R10221, EC 1.1.1.343). Catalysed by 6-phosphogluconate dehydrogenase: pgd.
(4) D-Ribulose 5-phosphate <=> D-Xylulose 5-phosphate (R01529, EC 5.1.3.1). Catalysed by ribulose-phosphate 3-epimerase: rpe (137192783).
(5) From the product of step 3: D-Ribulose 5-phosphate <=> D-Ribose 5-phosphate. D-Ribose 5-phosphate <=> D-Ribulose 5-phosphate (R01056, EC 5.3.1.6). Catalysed by ribose 5-phosphate isomerase A: rpia (137200377).
(6) D-Ribose 5-phosphate + D-Xylulose 5-phosphate <=> Sedoheptulose 7-phosphate + D-Glyceraldehyde 3-phosphate. Sedoheptulose 7-phosphate + D-Glyceraldehyde 3-phosphate <=> D-Ribose 5-phosphate + D-Xylulose 5-phosphate (R01641, EC 2.2.1.1). Catalysed by transketolase: 137181505, tktb (137184568).
(7) Sedoheptulose 7-phosphate + D-Glyceraldehyde 3-phosphate <=> D-Erythrose 4-phosphate + D-Fructose 6-phosphate (R08575, EC 2.2.1.2). Catalysed by transaldolase: taldo1 (137173737).
(8) D-Erythrose 4-phosphate + D-Xylulose 5-phosphate <=> D-Fructose 6-phosphate + D-Glyceraldehyde 3-phosphate. D-Fructose 6-phosphate + D-Glyceraldehyde 3-phosphate <=> D-Erythrose 4-phosphate + D-Xylulose 5-phosphate (R01067, EC 2.2.1.1). Catalysed by transketolase: 137181505, tktb.
(9) D-Fructose 6-phosphate <=> alpha-D-Glucose 6-phosphate. alpha-D-Glucose 6-phosphate <=> D-Fructose 6-phosphate (R13199, EC 5.3.1.9). Catalysed by glucose-6-phosphate isomerase: gpia (137183596), gpib (137186364).
(10) alpha-D-Glucose 6-phosphate <=> beta-D-Glucose 6-phosphate (R02739, EC 5.3.1.9). Catalysed by glucose-6-phosphate isomerase: gpia, gpib.

Further reactions:
- D-Fructose 6-phosphate => D-Fructose 1,6-bisphosphate. ATP + D-Fructose 6-phosphate <=> ADP + D-Fructose 1,6-bisphosphate (R00756, EC 2.7.1.11). Catalysed by 6-phosphofructokinase 1: pfkpa (137173746), pfkmb (137181667), pfkma (137184432), pfkla (137192579), pfkpb (137194608).
- D-Fructose 1,6-bisphosphate <=> D-Glyceraldehyde 3-phosphate. D-Fructose 1,6-bisphosphate <=> Glycerone phosphate + D-Glyceraldehyde 3-phosphate (R01068, EC 4.1.2.13). Catalysed by fructose-bisphosphate aldolase, class I: aldoab (137171544), aldoca (137186756), aldob (137189350), aldocb (137195610), 137201187.
- D-Ribose 5-phosphate <=> 5-Phospho-alpha-D-ribose 1-diphosphate. ATP + D-Ribose 5-phosphate <=> AMP + 5-Phospho-alpha-D-ribose 1-diphosphate (R01049, EC 2.7.6.1). Catalysed by ribose-phosphate pyrophosphokinase: 137177323, prps1b (137189225).
- D-Fructose 1,6-bisphosphate => D-Fructose 6-phosphate. D-Fructose 1,6-bisphosphate + H2O <=> D-Fructose 6-phosphate + Orthophosphate (R00762, EC 3.1.3.11). Catalysed by fructose-1,6-bisphosphatase I: fbp1a (137168832), fbp2 (137168842), fbp1b (137171087).
- alpha-D-Glucose 6-phosphate <=> beta-D-Fructose 6-phosphate (R02740, EC 5.3.1.9). Catalysed by glucose-6-phosphate isomerase: gpia, gpib.
- D-Gluconic acid => 6-Phospho-D-gluconate. ATP + D-Gluconic acid <=> ADP + 6-Phospho-D-gluconate (R01737, EC 2.7.1.12). Catalysed by gluconokinase: 137198206.
- D-Glycerate => 2-Phospho-D-glycerate. D-Glycerate + ATP <=> 2-Phospho-D-glycerate + ADP (R08572, EC 2.7.1.165). Catalysed by glycerate 2-kinase: glyctk (137181363).
- D-Glucono-1,5-lactone => D-Gluconic acid. D-Glucono-1,5-lactone + H2O <=> D-Gluconic acid (R01519, EC 3.1.1.17). Catalysed by gluconolactonase: rgn (137177127).
- D-Ribose <=> D-Ribose 5-phosphate. ATP + D-Ribose <=> ADP + D-Ribose 5-phosphate (R01051, EC 2.7.1.15). Catalysed by ribokinase: rbks (137200288).
- alpha-D-Ribose 1-phosphate <=> D-Ribose 5-phosphate (R01057, EC 5.4.2.2, 5.4.2.7). Catalysed by phosphoglucomutase: pgm1 (137187491), 137193840; phosphoglucomutase / phosphopentomutase: pgm2 (137179709).
- Sedoheptulose => Sedoheptulose 7-phosphate. ATP + Sedoheptulose <=> ADP + Sedoheptulose 7-phosphate (R01844, EC 2.7.1.14). Catalysed by sedoheptulokinase: shpk (137195294).
- 2-Deoxy-D-ribose 1-phosphate <=> 2-Deoxy-D-ribose 5-phosphate (R02749, EC 5.4.2.7). Catalysed by phosphoglucomutase / phosphopentomutase: pgm2.
- 2-Deoxy-D-ribose 5-phosphate <=> D-Glyceraldehyde 3-phosphate. 2-Deoxy-D-ribose 5-phosphate <=> D-Glyceraldehyde 3-phosphate + Acetaldehyde (R01066, EC 4.1.2.4). Catalysed by deoxyribose-phosphate aldolase: dera (137175547).
- Deoxyribose <=> 2-Deoxy-D-ribose 5-phosphate. 2-Deoxy-D-ribose 5-phosphate + ADP <=> Deoxyribose + ATP (R02750, EC 2.7.1.15). Catalysed by ribokinase: rbks.

Modules complete in this genome:
- Pentose phosphate pathway (Pentose phosphate cycle) (M00004)
- PRPP biosynthesis, ribose-5P => PRPP (M00005)
- Pentose phosphate pathway, oxidative phase, glucose-6P => ribulose-5P (M00006)
- Pentose phosphate pathway, non-oxidative phase, fructose-6P => ribose-5P (M00007)
